Organism: Brassica oleracea
Source: MapMan bin assignment (PLAZA 5.0)

Genes assigned to this bin (5):
BolC7t45304H, BolC9t58350H, BolC4t23853H, BolC2t07111H, BolC8t48360H

MapMan bin: Protein modification > phosphorylation > CAMK protein kinase superfamily > SNF1-related SnRK1 kinase complex > regulatory subunit beta
Identifier: 18.4.5.1.2
Parent bin: Protein modification > phosphorylation > CAMK protein kinase superfamily > SNF1-related SnRK1 kinase complex
